A KEGG organism pathway
Organism: Clostridium gasigenes (Prokaryotes > Bacteria > Clostridia > Clostridium)
Genes are placed on KEGG's reference pathway by orthology. The organism may not use every step.

Reactions:
* Propanoyl-CoA <=> Propenoyl-CoA. Electron-transferring flavoprotein + Propanoyl-CoA <=> Reduced electron-transferring flavoprotein + Propenoyl-CoA (R04432, EC 1.3.8.1). Catalysed by butyryl-CoA dehydrogenase: J1C67_04160.
* Propanoyl phosphate <=> Propanoyl-CoA. Propanoyl-CoA + Orthophosphate <=> Propanoyl phosphate + CoA (R00921, EC 2.3.1.8). Catalysed by phosphate acetyltransferase: pta (J1C67_17295); putative phosphotransacetylase: J1C67_01525.
* 2-Oxobutanoate <=> Propanoyl-CoA. 2-Oxobutanoate + CoA <=> Propanoyl-CoA + Formate (R06987, EC 2.3.1.54). Catalysed by formate C-acetyltransferase: pflB (J1C67_00370), pflB (J1C67_17860).
* Propanoate <=> Propanoyl phosphate. ATP + Propanoate <=> ADP + Propanoyl phosphate (R01353, EC 2.7.2.1). Catalysed by acetate kinase: J1C67_11670, J1C67_17290.
* Acetyl-CoA => Malonyl-CoA. ATP + Acetyl-CoA + HCO3- <=> ADP + Orthophosphate + Malonyl-CoA (R00742, EC 6.4.1.2). Catalysed by acetyl-CoA carboxylase, biotin carboxylase subunit: J1C67_17665; acetyl-CoA carboxylase carboxyl transferase subunit alpha: J1C67_17655; acetyl-CoA carboxylase carboxyl transferase subunit beta: J1C67_17660; acetyl-CoA carboxylase biotin carboxyl carrier protein: accB (J1C67_17675).
* 2-Hydroxybutanoic acid <=> 2-Oxobutanoate. 2-Hydroxybutanoic acid + NAD+ <=> 2-Oxobutanoate + NADH + H+ (R01000, EC 1.1.1.27). Catalysed by L-lactate dehydrogenase: J1C67_07015, J1C67_13115.
* Glycerone phosphate => Methylglyoxal. Glycerone phosphate <=> Methylglyoxal + Orthophosphate (R01016, EC 4.2.3.3). Catalysed by methylglyoxal synthase: J1C67_12910, J1C67_15680.
* Hydroxyacetone => Propane-1,2-diol. Propane-1,2-diol + NAD+ <=> Hydroxyacetone + NADH + H+ (R10717, EC 1.1.1.6). Catalysed by glycerol dehydrogenase: J1C67_12315.
* (S)-Lactaldehyde <=> Methylglyoxal. (S)-Lactaldehyde + NADP+ <=> Methylglyoxal + NADPH + H+ (R02260, EC 1.1.1.283). Catalysed by methylglyoxal/glyoxal reductase: J1C67_09335.
* (S)-Lactaldehyde <=> Methylglyoxal. (S)-Lactaldehyde + NAD+ <=> Methylglyoxal + NADH + H+ (R10715, EC 1.1.1.6). Catalysed by glycerol dehydrogenase: J1C67_12315.
* Propanal => Propane-1-ol. Propane-1-ol + NAD+ <=> Propanal + NADH + H+ (R02377, EC 1.1.1.202). Catalysed by 1,3-propanediol dehydrogenase: J1C67_12815.
* Propanal => Propanoyl-CoA. Propanal + NAD+ + CoA <=> Propanoyl-CoA + NADH + H+ (R09097, EC 1.2.1.87). Catalysed by propionaldehyde dehydrogenase: J1C67_05805.

Compounds on the reference map, across all species:
Acetyl-CoA; Succinate; Thiamin diphosphate; Malonyl-CoA; Succinyl-CoA; beta-Alanine; Propanoyl-CoA; 2-Oxobutanoate; Glycerone phosphate; Propanoate; (S)-Lactate; 3-Oxopropanoate; (S)-Lactaldehyde; Propanal; Acrylic acid; Methylglyoxal; Propane-1,2-diol; (S)-Methylmalonyl-CoA; Propynoate; Lactoyl-CoA; Propenoyl-CoA; 3-Hydroxypropanoate; (R)-Methylmalonyl-CoA; Methylmalonate; 2-Methylcitrate; beta-Alanyl-CoA; Propanoyl phosphate; (Z)-But-2-ene-1,2,3-tricarboxylate; (2S,3R)-3-Hydroxybutane-1,2,3-tricarboxylate; Hydroxyacetone; 3-Hydroxypropionyl-CoA; Propane-1-ol; Propionyladenylate; 2-Hydroxybutanoic acid; 3-Oxopropionyl-CoA; (S)-Methylmalonate semialdehyde; Enzyme N6-(lipoyl)lysine; Enzyme N6-(dihydrolipoyl)lysine; 2-(alpha-Hydroxypropyl)thiamine diphosphate; Enzyme N6-(S-propyldihydrolipoyl)lysine; 2-Methyl-trans-aconitate

Name of this pathway: Propanoate metabolism - Clostridium gasigenes
KEGG pathway cgas00640
Class: Metabolism > Carbohydrate metabolism

Related pathways:
* Glycolysis / Gluconeogenesis; Citrate cycle (TCA cycle); Glycine, serine and threonine metabolism; Cysteine and methionine metabolism; Valine, leucine and isoleucine degradation; beta-Alanine metabolism; Pyruvate metabolism; C5-Branched dibasic acid metabolism; Pantothenate and CoA biosynthesis
